MapMan bin: Cytoskeleton organisation > microtubular network > microtubule Tubulin heterodimer formation > gamma-Tubulin Ring Complex (gamma-TuRC) > component GCP3
Species: Aquilegia oxysepala
Database: MapMan bin assignment (PLAZA 5.0)
Identifier: 20.1.2.1.3
Parent bin: Cytoskeleton organisation > microtubular network > microtubule Tubulin heterodimer formation > gamma-Tubulin Ring Complex (gamma-TuRC)

Genes assigned to this bin (1):
- Aqoxy1G00145
